Tropane, piperidine and pyridine alkaloid biosynthesis in Strongylocentrotus purpuratus
Subsystem of Path2Models BMID000000141635, a genome-scale metabolic model of Strongylocentrotus purpuratus. It holds 3 reactions and 4 genes.
The model assigns no subsystems; reactions are grouped by the KEGG pathway of their KEGG reaction, so a group may be only a fragment of its pathway. Arrows are two-way because the pipeline did not curate directions.

1. L-Phenylalanine:2-oxoglutarate aminotransferase, EC 2.6.1.1, 2.6.1.24, 2.6.1.42, 2.6.1.5, 2.6.1.57, 2.6.1.58, 2.6.1.60, 2.6.1.7, 2.6.1.9
   2-oxoglutarate + L-phenylalanine <-> keto-phenylpyruvate + L-glutamate  (intracellular)
   Genes: tat or got1 or got2

2. L-phenylalanine:pyruvate aminotransferase, EC 2.6.1.58
   pyruvate + L-phenylalanine <-> keto-phenylpyruvate + L-alanine zwitterion  (intracellular)
   Genes: got1 or tat or got2

3. R08414
   L-1-piperideine-6-carboxylate <-> L-pipecolate  (intracellular)
   Genes: LOC591772

Genes: tat, got1, got2, LOC591772